Pyridoxal 5'-phosphate biosynthesis in Colletotrichum spinosum

Class: Cofactor biosynthesis. Proteins placed by automatic annotation (unreviewed entries).

Member: pyridoxal 5'-phosphate synthase (glutamine hydrolyzing) (EC 4.3.3.6). Genes: pyroA (C8035_v011414, A0A4R8Q557)
  aldehydo-D-ribose 5-phosphate + D-glyceraldehyde 3-phosphate + L-glutamine = pyridoxal 5'-phosphate + L-glutamate + phosphate + 3 H2O + H(+) [RHEA:31507]
